Organism: Phlebiopsis gigantea 11061_1 CR5-6. Proteins placed by automatic annotation (unreviewed entries).

Sub-pathway: (S)-dihydroorotate from bicarbonate
Step 2 of 3: aspartate carbamoyltransferase (EC 2.1.3.2); carbamoyl-phosphate synthase (glutamine-hydrolyzing) (EC 6.3.5.5); carbamoyl-phosphate synthase (ammonia) (EC 6.3.4.16); glutaminase (EC 3.5.1.2). Genes: PHLGIDRAFT_109615 (A0A0C3RU48)
  carbamoyl phosphate + L-aspartate = N-carbamoyl-L-aspartate + phosphate + H(+) [RHEA:20013]
  hydrogencarbonate + L-glutamine + 2 ATP + H2O = carbamoyl phosphate + L-glutamate + 2 ADP + phosphate + 2 H(+) [RHEA:18633]
  hydrogencarbonate + NH4(+) + 2 ATP = carbamoyl phosphate + 2 ADP + phosphate + 2 H(+) [RHEA:18029]
  L-glutamine + H2O = L-glutamate + NH4(+) [RHEA:15889]

Sub-pathway: orotate from (S)-dihydroorotate (quinone route)
Step 1 of 1: dihydroorotate dehydrogenase (quinone) (EC 1.3.5.2). Genes: PHLGIDRAFT_31234 (A0A0C3PG64)
  (S)-dihydroorotate + a quinone = orotate + a quinol [RHEA:30187]

Not placed at a step:
Other members. Genes: PHLGIDRAFT_113176 (A0A0C3S1B4), PHLGIDRAFT_131133 (A0A0C3S2B0), PHLGIDRAFT_82831 (A0A0C3SFD2)

Pathway: UMP biosynthesis via de novo pathway (pyrimidine metabolism) in Phlebiopsis gigantea 11061_1 CR5-6.
